Glycerol degradation via glycerol kinase pathway in Gordonia hirsuta DSM 44140 = NBRC 16056

Class: Polyol metabolism. Proteins placed by automatic annotation (unreviewed entries).

Sub-pathway: sn-glycerol 3-phosphate from glycerol
Step 1 of 1: glycerol kinase (EC 2.7.1.30). Genes: glpK (GOHSU_12_00900, L7L6C0)
  glycerol + ATP = sn-glycerol 3-phosphate + ADP + H(+) [RHEA:21644]
